D-alanine biosynthesis in Corynebacterium oculi

Class: Amino-acid biosynthesis. Proteins placed by automatic annotation (unreviewed entries).

Sub-pathway: D-alanine from L-alanine
Step 1 of 1: alanine racemase (EC 5.1.1.1). Genes: alr (Cocul_01044, A0A0Q0Z492)
  L-alanine = D-alanine [RHEA:20249]
